Glycerophospholipid metabolism in Devosia psychrophila Cr7 05
Subsystem of EMBL GEMs Devosia psychrophila Cr7 05, a genome-scale metabolic model of Devosia psychrophila Cr7 05. It holds 104 reactions and 13 genes.
The model file names no subsystems; reactions are grouped by the subsystem or pathway that their identifiers have in BiGG, VMH, KEGG or MetaCyc, so a group may be only a fragment of its pathway.

- 2-Acyl-sn-glycero-3-phosphoethanolamine (n-C12:0) + ATP + Dodecanoate (n-C12:0) => AMP + Phosphatidylethanolamine (didodecanoyl, n-C12:0) + Diphosphate in the cytosol. 2-acyl-glycerophospho-ethanolamine acyltransferase (n-C12:0), encoded by WP_046172795.1.
- 2-Acyl-sn-glycero-3-phosphoethanolamine (n-C14:1) + ATP + Tetradecenoate (n-C14:1) => AMP + Phosphatidylethanolamine (ditetradec-7-enoyl, n-C14:1) + Diphosphate in the cytosol. 2-acyl-glycerophospho-ethanolamine acyltransferase (n-C14:1), encoded by WP_046172795.1.
- 2-Acyl-sn-glycero-3-phosphoethanolamine (n-C16:1) + ATP + Hexadecenoate (n-C16:1) => AMP + Phosphatidylethanolamine (dihexadec-9enoyl, n-C16:1) + Diphosphate in the cytosol. 2-acyl-glycerophospho-ethanolamine acyltransferase (n-C16:1), encoded by WP_046172795.1.
- 2-Acyl-sn-glycero-3-phosphoethanolamine (n-C18:1) + ATP + Octadecenoate (n-C18:1) => AMP + Phosphatidylethanolamine (dioctadec-11-enoyl, n-C18:1) + Diphosphate in the cytosol. 2-acyl-glycerophospho-ethanolamine acyltransferase (n-C18:1), encoded by WP_046172795.1.
- 2-Acyl-sn-glycero-3-phosphoglycerol (n-C14:0) + ATP + Tetradecanoate (n-C14:0) => AMP + Phosphatidylglycerol (ditetradecanoyl, n-C14:0) + Diphosphate in the cytosol. 2-acyl-glycerophospho-glycerol acyltransferase (n-C14:0), encoded by WP_046172795.1.
- Dodecanoyl-ACP (n-C12:0ACP) + H+ + Phosphate => Acyl carrier protein + Dodecanoly-phosphate (n-C12:0) in the cytosol. Acyl-(acyl carrier protein):phosphate acyltransferase (C12:0), encoded by WP_046172098.1 or (WP_046169329.1 and WP_046172098.1).
- Dodecanoly-phosphate (n-C12:0) + Glycerol 3-phosphate => 1-dodecanoyl-sn-glycerol 3-phosphate + H+ + Phosphate in the cytosol. Acyl-phosphate:glycerol-3-phosphate acyltransferase (C12:0), encoded by WP_046169033.1.
- 1-dodecanoyl-sn-glycerol 3-phosphate + Dodecanoyl-ACP (n-C12:0ACP) => Acyl carrier protein + 1,2-didodecanoyl-sn-glycerol 3-phosphate in the cytosol. 1-tetradecanoyl-sn-glycerol 3-phosphate O-acyltransferase (n-C12:0) (EC 2.3.1.51), encoded by WP_046171396.1.
- CTP + H+ + 1,2-didodecanoyl-sn-glycerol 3-phosphate => CDP-1,2-didodecanoylglycerol + Diphosphate in the cytosol. CDP-diacylglycerol synthetase (n-C12:0) (EC 2.7.7.41), encoded by WP_082101925.1.
- CDP-1,2-didodecanoylglycerol + Glycerol 3-phosphate => CMP + H+ + Phosphatidylglycerophosphate (didodecanoyl, n-C12:0) in the cytosol. Phosphatidylglycerol synthase (n-C12:0) (EC 2.7.8.5), encoded by WP_046169018.1.
- H2O + Phosphatidylglycerophosphate (didodecanoyl, n-C12:0) => Phosphatidylglycerol (didodecanoyl, n-C12:0) + Phosphate in the cytosol. Phosphatidylglycerol phosphate phosphatase (n-C14:0) (EC 3.1.3.27), no gene assigned.
- H+ + Myristoyl-ACP (n-C14:0ACP) + Phosphate => Acyl carrier protein + Tetradecanoyl-phosphate (n-C14:0) in the cytosol. Acyl-(acyl carrier protein):phosphate acyltransferase (C14:0), encoded by WP_046172098.1 or (WP_046169329.1 and WP_046172098.1).
- Glycerol 3-phosphate + Tetradecanoyl-phosphate (n-C14:0) => 1-tetradecanoyl-sn-glycerol 3-phosphate + H+ + Phosphate in the cytosol. Acyl-phosphate:glycerol-3-phosphate acyltransferase (C14:0), encoded by WP_046169033.1.
- 1-tetradecanoyl-sn-glycerol 3-phosphate + Myristoyl-ACP (n-C14:0ACP) => Acyl carrier protein + 1,2-ditetradecanoyl-sn-glycerol 3-phosphate in the cytosol. 1-tetradecanoyl-sn-glycerol 3-phosphate O-acyltransferase (n-C14:0) (EC 2.3.1.51), encoded by WP_046171396.1.
- CTP + H+ + 1,2-ditetradecanoyl-sn-glycerol 3-phosphate => CDP-1,2-ditetradecanoylglycerol + Diphosphate in the cytosol. CDP-diacylglycerol synthetase (n-C14:0) (EC 2.7.7.41), encoded by WP_082101925.1.
- CDP-1,2-ditetradecanoylglycerol + Glycerol 3-phosphate => CMP + H+ + Phosphatidylglycerophosphate (ditetradecanoyl, n-C14:0) in the cytosol. Phosphatidylglycerol synthase (n-C14:0), no gene assigned.
- CDP-1,2-ditetradecanoylglycerol + L-Serine => CMP + H+ + Phosphatidylserine (ditetradecanoyl, n-C14:0) in the cytosol. Phosphatidylserine syntase (n-C14:0), no gene assigned.
- H+ + Phosphatidylserine (ditetradecanoyl, n-C14:0) => CO2 + Phosphatidylethanolamine (ditetradecanoyl, n-C14:0) in the cytosol. Phosphatidylserine decarboxylase (n-C14:0), no gene assigned.
- H+ + Phosphate + Cis-tetradec-7-enoyl-[acyl-carrier protein] (n-C14:1) => Acyl carrier protein + Tetradecanoyl-phosphate (n-C14:1) in the cytosol. Acyl-(acyl carrier protein):phosphate acyltransferase (C14:1), encoded by WP_046172098.1 or (WP_046169329.1 and WP_046172098.1).
- Glycerol 3-phosphate + Tetradecanoyl-phosphate (n-C14:1) => 1-tetradec-7-enoyl-sn-glycerol 3-phosphate + H+ + Phosphate in the cytosol. Acyl-phosphate:glycerol-3-phosphate acyltransferase (C14:1), encoded by WP_046169033.1.
- 1-tetradec-7-enoyl-sn-glycerol 3-phosphate + Cis-tetradec-7-enoyl-[acyl-carrier protein] (n-C14:1) => Acyl carrier protein + 1,2-ditetradec-7-enoyl-sn-glycerol 3-phosphate in the cytosol. 1-tetradec-7-enoyl-sn-glycerol 3-phosphate O-acyltransferase (n-C14:1) (EC 2.3.1.51), encoded by WP_046171396.1.
- CTP + H+ + 1,2-ditetradec-7-enoyl-sn-glycerol 3-phosphate => CDP-1,2-ditetradec-7-enoylglycerol + Diphosphate in the cytosol. CDP-diacylglycerol synthetase (n-C14:1) (EC 2.7.7.41), encoded by WP_082101925.1.
- CDP-1,2-ditetradec-7-enoylglycerol + Glycerol 3-phosphate => CMP + H+ + Phosphatidylglycerophosphate (ditetradec-7-enoyl, n-C14:1) in the cytosol. Phosphatidylglycerol synthase (n-C14:1), no gene assigned.
- H2O + Phosphatidylglycerophosphate (ditetradec-7-enoyl, n-C14:1) => Phosphatidylglycerol (ditetradec-7-enoyl, n-C14:1) + Phosphate in the cytosol. Phosphatidylglycerol phosphate phosphatase (n-C14:1), no gene assigned.
- H+ + Palmitoyl-ACP (n-C16:0ACP) + Phosphate => Acyl carrier protein + Hexadecanoyl-phosphate (n-C16:0) in the cytosol. Acyl-(acyl carrier protein):phosphate acyltransferase (C16:0), encoded by WP_046172098.1 or (WP_046169329.1 and WP_046172098.1).
- Glycerol 3-phosphate + Hexadecanoyl-phosphate (n-C16:0) => 1-hexadecanoyl-sn-glycerol 3-phosphate + H+ + Phosphate in the cytosol. Acyl-phosphate:glycerol-3-phosphate acyltransferase (C16:0), encoded by WP_046169033.1.
- 1-hexadecanoyl-sn-glycerol 3-phosphate + Palmitoyl-ACP (n-C16:0ACP) => Acyl carrier protein + 1,2-dihexadecanoyl-sn-glycerol 3-phosphate in the cytosol. 1-hexadecanoyl-sn-glycerol 3-phosphate O-acyltransferase (n-C16:0) (EC 2.3.1.51), encoded by WP_046171396.1.
- CTP + H+ + 1,2-dihexadecanoyl-sn-glycerol 3-phosphate => CDP-1,2-dihexadecanoylglycerol + Diphosphate in the cytosol. CDP-diacylglycerol synthetase (n-C16:0) (EC 2.7.7.41), encoded by WP_082101925.1.
- CDP-1,2-dihexadecanoylglycerol + Glycerol 3-phosphate => CMP + H+ + Phosphatidylglycerophosphate (dihexadecanoyl, n-C16:0) in the cytosol. Phosphatidylglycerol synthase (n-C16:0) (EC 2.7.8.5), encoded by WP_046169018.1.
- H2O + Phosphatidylglycerophosphate (dihexadecanoyl, n-C16:0) => Phosphatidylglycerol (dihexadecanoyl, n-C16:0) + Phosphate in the cytosol. Phosphatidylglycerol phosphate phosphatase (n-C16:0) (EC 3.1.3.27), no gene assigned.
- CDP-1,2-dihexadecanoylglycerol + L-Serine => CMP + H+ + Phosphatidylserine (dihexadecanoyl, n-C16:0) in the cytosol. Phosphatidylserine syntase (n-C16:0) (EC 2.7.8.8), no gene assigned.
- H+ + Phosphatidylserine (dihexadecanoyl, n-C16:0) => CO2 + Phosphatidylethanolamine (dihexadecanoyl, n-C16:0) in the cytosol. Phosphatidylserine decarboxylase (n-C16:0) (EC 4.1.1.65), no gene assigned.
- H+ + Cis-hexadec-9-enoyl-[acyl-carrier protein] (n-C16:1) + Phosphate => Acyl carrier protein + Hexadecanoyl-phosphate (n-C16:1) in the cytosol. Acyl-(acyl carrier protein):phosphate acyltransferase (C16:1), encoded by WP_046172098.1 or (WP_046169329.1 and WP_046172098.1).
- Glycerol 3-phosphate + Hexadecanoyl-phosphate (n-C16:1) => 1-hexadec-9-enoyl-sn-glycerol 3-phosphate + H+ + Phosphate in the cytosol. Acyl-phosphate:glycerol-3-phosphate acyltransferase (C16:1), encoded by WP_046169033.1.
- 1-hexadec-9-enoyl-sn-glycerol 3-phosphate + Cis-hexadec-9-enoyl-[acyl-carrier protein] (n-C16:1) => Acyl carrier protein + 1,2-dihexadec-9-enoyl-sn-glycerol 3-phosphate in the cytosol. 1-hexadec-7-enoyl-sn-glycerol 3-phosphate O-acyltransferase (n-C16:1) (EC 2.3.1.51), encoded by WP_046171396.1.
- CTP + H+ + 1,2-dihexadec-9-enoyl-sn-glycerol 3-phosphate => CDP-1,2-dihexadec-9-enoylglycerol + Diphosphate in the cytosol. CDP-diacylglycerol synthetase (n-C16:1) (EC 2.7.7.41), encoded by WP_082101925.1.
- CDP-1,2-dihexadec-9-enoylglycerol + Glycerol 3-phosphate => CMP + H+ + Phosphatidylglycerophosphate (dihexadec-9-enoyl, n-C16:1) in the cytosol. Phosphatidylglycerol synthase (n-C16:1) (EC 2.7.8.5), encoded by WP_046169018.1.
- H2O + Phosphatidylglycerophosphate (dihexadec-9-enoyl, n-C16:1) => Phosphatidylglycerol (dihexadec-9-enoyl, n-C16:1) + Phosphate in the cytosol. Phosphatidylglycerol phosphate phosphatase (n-C16:1) (EC 3.1.3.27), no gene assigned.
- H+ + Octadecanoyl-ACP (n-C18:0ACP) + Phosphate => Acyl carrier protein + Octadecanoyl-phosphate (n-C18:0) in the cytosol. Acyl-(acyl carrier protein):phosphate acyltransferase (C18:0), encoded by WP_046172098.1 or (WP_046169329.1 and WP_046172098.1).
- Glycerol 3-phosphate + Octadecanoyl-phosphate (n-C18:0) => 1-octadecanoyl-sn-glycerol 3-phosphate + H+ + Phosphate in the cytosol. Acyl-phosphate:glycerol-3-phosphate acyltransferase (C18:0), encoded by WP_046169033.1.
- 1-octadecanoyl-sn-glycerol 3-phosphate + Octadecanoyl-ACP (n-C18:0ACP) => Acyl carrier protein + 1,2-dioctadecanoyl-sn-glycerol 3-phosphate in the cytosol. 1-octadecanoyl-sn-glycerol 3-phosphate O-acyltransferase (n-C18:0) (EC 2.3.1.51), encoded by WP_046171396.1.
- CTP + H+ + 1,2-dioctadecanoyl-sn-glycerol 3-phosphate => CDP-1,2-dioctadecanoylglycerol + Diphosphate in the cytosol. CDP-diacylglycerol synthetase (n-C18:0) (EC 2.7.7.41), encoded by WP_082101925.1.
- CDP-1,2-dioctadecanoylglycerol + Glycerol 3-phosphate => CMP + H+ + Phosphatidylglycerophosphate (dioctadecanoyl, n-C18:0) in the cytosol. Phosphatidylglycerol synthase (n-C18:0) (EC 2.7.8.5), encoded by WP_046169018.1.
- H2O + Phosphatidylglycerophosphate (dioctadecanoyl, n-C18:0) => Phosphatidylglycerol (dioctadecanoyl, n-C18:0) + Phosphate in the cytosol. Phosphatidylglycerol phosphate phosphatase (n-C18:0) (EC 3.1.3.27), no gene assigned.
- CDP-1,2-dioctadecanoylglycerol + L-Serine => CMP + H+ + Phosphatidylserine (dioctadecanoyl, n-C18:0) in the cytosol. Phosphatidylserine syntase (n-C18:0) (EC 2.7.8.8), no gene assigned.
- H+ + Phosphatidylserine (dioctadecanoyl, n-C18:0) => CO2 + Phosphatidylethanolamine (dioctadecanoyl, n-C18:0) in the cytosol. Phosphatidylserine decarboxylase (n-C18:0) (EC 4.1.1.65), no gene assigned.
- H+ + Cis-octadec-11-enoyl-[acyl-carrier protein] (n-C18:1) + Phosphate => Acyl carrier protein + Octadecanoyl-phosphate (n-C18:1) in the cytosol. Acyl-(acyl carrier protein):phosphate acyltransferase (C18:1), encoded by WP_046172098.1 or (WP_046169329.1 and WP_046172098.1).
- Glycerol 3-phosphate + Octadecanoyl-phosphate (n-C18:1) => 1-octadec-11-enoyl-sn-glycerol 3-phosphate + H+ + Phosphate in the cytosol. Acyl-phosphate:glycerol-3-phosphate acyltransferase (C18:1), encoded by WP_046169033.1.
- 1-octadec-11-enoyl-sn-glycerol 3-phosphate + Cis-octadec-11-enoyl-[acyl-carrier protein] (n-C18:1) => Acyl carrier protein + 1,2-dioctadec-11-enoyl-sn-glycerol 3-phosphate in the cytosol. 1-octadec-7-enoyl-sn-glycerol 3-phosphate O-acyltransferase (n-C18:1) (EC 2.3.1.51), encoded by WP_046171396.1.
- CTP + H+ + 1,2-dioctadec-11-enoyl-sn-glycerol 3-phosphate => CDP-1,2-dioctadec-11-enoylglycerol + Diphosphate in the cytosol. CDP-diacylglycerol synthetase (n-C18:1) (EC 2.7.7.41), encoded by WP_082101925.1.
- CDP-1,2-dioctadec-11-enoylglycerol + Glycerol 3-phosphate => CMP + H+ + Phosphatidylglycerophosphate (dioctadec-11-enoyl, n-C18:1) in the cytosol. Phosphatidylglycerol synthase (n-C18:1) (EC 2.7.8.5), encoded by WP_046169018.1.
- H2O + Phosphatidylglycerophosphate (dioctadec-11-enoyl, n-C18:1) => Phosphatidylglycerol (dioctadec-11-enoyl, n-C18:1) + Phosphate in the cytosol. Phosphatidylglycerol phosphate phosphatase (n-C18:1) (EC 3.1.3.27), no gene assigned.
- Sn-Glycero-3-phosphocholine + H2O => Choline + Glycerol 3-phosphate + H+ in the cytosol. Glycerophosphodiester phosphodiesterase (Glycerophosphocholine) (EC 3.1.4.46), encoded by WP_046170148.1.
- Glycerol 3-phosphate + NAD+ <=> Dihydroxyacetone phosphate + H+ + NADH in the cytosol. Glycerol-3-phosphate dehydrogenase (NAD) (EC 1.1.1.94), encoded by WP_046172464.1.
- Glycerophosphoglycerol + H2O => Glycerol + Glycerol 3-phosphate + H+ in the cytosol. Glycerophosphodiester phosphodiesterase (Glycerophosphoglycerol) (EC 3.1.4.46), no gene assigned.
- 2-Acyl-sn-glycero-3-phosphoethanolamine (n-C16:0) + H2O => Sn-Glycero-3-phosphoethanolamine + H+ + Hexadecanoate (n-C16:0) in the cytosol. Lysophospholipase L2 (2-acylglycerophosphoethanolamine, n-C16:0) (EC 3.1.1.5), encoded by WP_082101985.1.
- Sn-Glycero-3-phosphoethanolamine + H2O => Ethanolamine + Glycerol 3-phosphate + H+ in the cytosol. Glycerophosphodiester phosphodiesterase (Glycerophosphoethanolamine) (EC 3.1.4.46), encoded by WP_046170148.1.
- 2-Acyl-sn-glycero-3-phosphoethanolamine (n-C16:0) + ATP + Hexadecanoate (n-C16:0) => AMP + Phosphatidylethanolamine (dihexadecanoyl, n-C16:0) + Diphosphate in the cytosol. 2-acyl-glycerophospho-ethanolamine acyltransferase (n-C16:0) (EC 2.3.1.40), encoded by WP_046172795.1.
- 2-Acyl-sn-glycero-3-phosphoethanolamine (n-C18:0) + H2O => Sn-Glycero-3-phosphoethanolamine + H+ + Octadecanoate (n-C18:0) in the cytosol. Lysophospholipase L2 (2-acylglycerophosphoethanolamine, n-C18:0) (EC 3.1.1.5), encoded by WP_082101985.1.
- 2-Acyl-sn-glycero-3-phosphoethanolamine (n-C18:0) + ATP + Octadecanoate (n-C18:0) => AMP + Phosphatidylethanolamine (dioctadecanoyl, n-C18:0) + Diphosphate in the cytosol. 2-acyl-glycerophospho-ethanolamine acyltransferase (n-C18:0) (EC 2.3.1.40), encoded by WP_046172795.1.
- H2O + Phosphatidylglycerophosphate (didodecanoyl, n-C12:0) => Phosphatidylglycerol (didodecanoyl, n-C12:0) + Phosphate in the periplasm. Phosphatidylglycerol phosphate phosphatase (periplasm, n-C14:0) (EC 3.1.3.27), no gene assigned.
- 2 Phosphatidylglycerol (didodecanoyl, n-C12:0) <=> Cardiolipin (tetradodecanoyl, n-C12:0) + Glycerol in the periplasm. Cardiolipin synthase (periplasmic, n-C12:0), encoded by WP_046172004.1.
- Cardiolipin (tetradodecanoyl, n-C12:0) + H2O => H+ + 1,2-didodecanoyl-sn-glycerol 3-phosphate + Phosphatidylglycerol (didodecanoyl, n-C12:0) in the periplasm. Cardiolipin hydrolase (periplasm, n-C12:0), no gene assigned.
- H2O + 1,2-didodecanoyl-sn-glycerol 3-phosphate => 1-dodecanoyl-sn-glycerol 3-phosphate + Dodecanoate (n-C12:0) + H+ in the periplasm. Phospholipase A2 (phosphatidate, n-C12:0) (periplasm) (EC 3.1.1.4), no gene assigned.
- 1-dodecanoyl-sn-glycerol 3-phosphate + H2O => Dodecanoate (n-C12:0) + Glycerol 3-phosphate + H+ in the periplasm. Lysophospholipase L1 (2-acylglycerophosphotidate, n-C12:0) (periplasm) (EC 3.1.1.5), encoded by WP_046172299.1 or WP_074797383.1.
- 2 Phosphatidylglycerol (dihexadecanoyl, n-C16:0) <=> Cardiolipin (tetrahexadecanoyl, n-C16:0) + Glycerol in the periplasm. Cardiolipin synthase (periplasmic, n-C16:0), encoded by WP_046172004.1.
- Cardiolipin (tetrahexadecanoyl, n-C16:0) + H2O => H+ + 1,2-dihexadecanoyl-sn-glycerol 3-phosphate + Phosphatidylglycerol (dihexadecanoyl, n-C16:0) in the periplasm. Cardiolipin hydrolase (periplasm, n-C16:0), no gene assigned.
- H2O + 1,2-dihexadecanoyl-sn-glycerol 3-phosphate => 1-hexadecanoyl-sn-glycerol 3-phosphate + H+ + Hexadecanoate (n-C16:0) in the periplasm. Phospholipase A2 (phosphatidate, n-C16:0) (periplasm) (EC 3.1.1.4), no gene assigned.
- 1-hexadecanoyl-sn-glycerol 3-phosphate + H2O => Glycerol 3-phosphate + H+ + Hexadecanoate (n-C16:0) in the periplasm. Lysophospholipase L1 (2-acylglycerophosphotidate, n-C16:0) (periplasm) (EC 3.1.1.5), encoded by WP_046172299.1 or WP_074797383.1.
- 2 Phosphatidylglycerol (dihexadec-9-enoyl, n-C16:1) <=> Cardiolipin (tetrahexadec-9-enoyl, n-C16:1) + Glycerol in the periplasm. Cardiolipin synthase (periplasmic, n-C16:1), encoded by WP_046172004.1.
- Cardiolipin (tetrahexadec-9-enoyl, n-C16:1) + H2O => H+ + 1,2-dihexadec-9-enoyl-sn-glycerol 3-phosphate + Phosphatidylglycerol (dihexadec-9-enoyl, n-C16:1) in the periplasm. Cardiolipin hydrolase (periplasm, n-C16:1), no gene assigned.
- H2O + 1,2-dihexadec-9-enoyl-sn-glycerol 3-phosphate => 1-hexadec-9-enoyl-sn-glycerol 3-phosphate + H+ + Hexadecenoate (n-C16:1) in the periplasm. Phospholipase A2 (phosphatidate, n-C16:1) (periplasm), no gene assigned.
- 1-hexadec-9-enoyl-sn-glycerol 3-phosphate + H2O => Glycerol 3-phosphate + H+ + Hexadecenoate (n-C16:1) in the periplasm. Lysophospholipase L1 (2-acylglycerophosphotidate, n-C16:1) (periplasm), encoded by WP_046172299.1 or WP_074797383.1.
- 2 Phosphatidylglycerol (dioctadecanoyl, n-C18:0) <=> Cardiolipin (tetraoctadecanoyl, n-C18:0) + Glycerol in the periplasm. Cardiolipin synthase (periplasmic, n-C18:0), encoded by WP_046172004.1.
- Cardiolipin (tetraoctadecanoyl, n-C18:0) + H2O => H+ + 1,2-dioctadecanoyl-sn-glycerol 3-phosphate + Phosphatidylglycerol (dioctadecanoyl, n-C18:0) in the periplasm. Cardiolipin hydrolase (periplasm, n-C18:0), no gene assigned.
- H2O + 1,2-dioctadecanoyl-sn-glycerol 3-phosphate => 1-octadecanoyl-sn-glycerol 3-phosphate + H+ + Octadecanoate (n-C18:0) in the periplasm. Phospholipase A2 (phosphatidate, n-C18:0) (periplasm) (EC 3.1.1.4), no gene assigned.
- 1-octadecanoyl-sn-glycerol 3-phosphate + H2O => Glycerol 3-phosphate + H+ + Octadecanoate (n-C18:0) in the periplasm. Lysophospholipase L1 (2-acylglycerophosphotidate, n-C18:0) (periplasm) (EC 3.1.1.5), encoded by WP_046172299.1 or WP_074797383.1.
- 2 Phosphatidylglycerol (dioctadec-11-enoyl, n-C18:1) <=> Cardiolipin (tetraoctadec-11-enoyl, n-C18:1) + Glycerol in the periplasm. Cardiolipin synthase (periplasmic, n-C18:1), encoded by WP_046172004.1.
- Cardiolipin (tetraoctadec-11-enoyl, n-C18:1) + H2O => H+ + 1,2-dioctadec-11-enoyl-sn-glycerol 3-phosphate + Phosphatidylglycerol (dioctadec-11-enoyl, n-C18:1) in the periplasm. Cardiolipin hydrolase (periplasm, n-C18:1), no gene assigned.
- H2O + 1,2-dioctadec-11-enoyl-sn-glycerol 3-phosphate => 1-octadec-11-enoyl-sn-glycerol 3-phosphate + H+ + Octadecenoate (n-C18:1) in the periplasm. Phospholipase A2 (phosphatidate, n-C18:1) (periplasm), no gene assigned.
- 1-octadec-11-enoyl-sn-glycerol 3-phosphate + H2O => Glycerol 3-phosphate + H+ + Octadecenoate (n-C18:1) in the periplasm. Lysophospholipase L1 (2-acylglycerophosphotidate, n-C18:1) (periplasm), encoded by WP_046172299.1 or WP_074797383.1.
- H2O + Phosphatidylglycerophosphate (ditetradecanoyl, n-C14:0) => Phosphatidylglycerol (ditetradecanoyl, n-C14:0) + Phosphate in the periplasm. Phosphatidylglycerol phosphate phosphatase (periplasm, n-C14:0), no gene assigned.
- H2O + Phosphatidylglycerol (ditetradecanoyl, n-C14:0) => 2-Acyl-sn-glycero-3-phosphoglycerol (n-C14:0) + H+ + Tetradecanoate (n-C14:0) in the periplasm. Phospholipase A1 (phosphatidylglycerol, n-C14:0) (periplasm), no gene assigned.
- H2O + Phosphatidylglycerol (ditetradecanoyl, n-C14:0) => 1-Acyl-sn-glycero-3-phosphoglycerol (n-C14:0) + H+ + Tetradecanoate (n-C14:0) in the periplasm. Phospholipase A2 (phosphatidylglycerol, n-C14:0) (periplasm), no gene assigned.
- 1-Acyl-sn-glycero-3-phosphoglycerol (n-C14:0) + H2O => Glycerophosphoglycerol + H+ + Tetradecanoate (n-C14:0) in the periplasm. Lysophospholipase L1 (2-acylglycerophosphoglycerol, n-C14:0) (periplasm), encoded by WP_046172299.1 or WP_074797383.1.
- H2O + Phosphatidylglycerophosphate (ditetradec-7-enoyl, n-C14:1) => Phosphatidylglycerol (ditetradec-7-enoyl, n-C14:1) + Phosphate in the periplasm. Phosphatidylglycerol phosphate phosphatase (periplasm, n-C14:1), no gene assigned.
- H2O + Phosphatidylglycerol (ditetradec-7-enoyl, n-C14:1) => 1-Acyl-sn-glycero-3-phosphoglycerol (n-C14:1) + H+ + Tetradecenoate (n-C14:1) in the periplasm. Phospholipase A2 (phosphatidylglycerol, n-C14:1) (periplasm), no gene assigned.
- 1-Acyl-sn-glycero-3-phosphoglycerol (n-C14:1) + H2O => Glycerophosphoglycerol + H+ + Tetradecenoate (n-C14:1) in the periplasm. Lysophospholipase L1 (2-acylglycerophosphoglycerol, n-C14:1) (periplasm), encoded by WP_046172299.1 or WP_074797383.1.
- H2O + Phosphatidylglycerophosphate (dihexadecanoyl, n-C16:0) => Phosphatidylglycerol (dihexadecanoyl, n-C16:0) + Phosphate in the periplasm. Phosphatidylglycerol phosphate phosphatase (periplasm, n-C16:0) (EC 3.1.3.27), no gene assigned.
- H2O + Phosphatidylglycerophosphate (dihexadec-9-enoyl, n-C16:1) => Phosphatidylglycerol (dihexadec-9-enoyl, n-C16:1) + Phosphate in the periplasm. Phosphatidylglycerol phosphate phosphatase (periplasm, n-C16:1) (EC 3.1.3.27), no gene assigned.
- H2O + Phosphatidylglycerophosphate (dioctadecanoyl, n-C18:0) => Phosphatidylglycerol (dioctadecanoyl, n-C18:0) + Phosphate in the periplasm. Phosphatidylglycerol phosphate phosphatase (periplasm, n-C18:0) (EC 3.1.3.27), no gene assigned.
- H2O + Phosphatidylglycerophosphate (dioctadec-11-enoyl, n-C18:1) => Phosphatidylglycerol (dioctadec-11-enoyl, n-C18:1) + Phosphate in the periplasm. Phosphatidylglycerol phosphate phosphatase (periplasm, n-C18:1) (EC 3.1.3.27), no gene assigned.
- H2O + Phosphatidylethanolamine (didodecanoyl, n-C12:0) => 2-Acyl-sn-glycero-3-phosphoethanolamine (n-C12:0) + Dodecanoate (n-C12:0) + H+ in the periplasm. Phospholipase A1 (phosphatidylethanolamine, n-C12:0) (periplasm), no gene assigned.
- H2O + Phosphatidylethanolamine (ditetradec-7-enoyl, n-C14:1) => 2-Acyl-sn-glycero-3-phosphoethanolamine (n-C14:1) + H+ + Tetradecenoate (n-C14:1) in the periplasm. Phospholipase A1 (phosphatidylethanolamine, n-C14:1) (periplasm), no gene assigned.
- H2O + Phosphatidylethanolamine (dihexadecanoyl, n-C16:0) => 2-Acyl-sn-glycero-3-phosphoethanolamine (n-C16:0) + H+ + Hexadecanoate (n-C16:0) in the periplasm. Phospholipase A1 (phosphatidylethanolamine, n-C16:0) (periplasm) (EC 3.1.1.32), no gene assigned.
- H2O + Phosphatidylethanolamine (dihexadec-9enoyl, n-C16:1) => 2-Acyl-sn-glycero-3-phosphoethanolamine (n-C16:1) + H+ + Hexadecenoate (n-C16:1) in the periplasm. Phospholipase A1 (phosphatidylethanolamine, n-C16:1) (periplasm), no gene assigned.
- H2O + Phosphatidylethanolamine (dioctadecanoyl, n-C18:0) => 2-Acyl-sn-glycero-3-phosphoethanolamine (n-C18:0) + H+ + Octadecanoate (n-C18:0) in the periplasm. Phospholipase A1 (phosphatidylethanolamine, n-C18:0) (periplasm) (EC 3.1.1.32), no gene assigned.
- H2O + Phosphatidylethanolamine (dioctadec-11-enoyl, n-C18:1) => 2-Acyl-sn-glycero-3-phosphoethanolamine (n-C18:1) + H+ + Octadecenoate (n-C18:1) in the periplasm. Phospholipase A1 (phosphatidylethanolamine, n-C18:1) (periplasm), no gene assigned.
- H2O + 1,2-ditetradecanoyl-sn-glycerol 3-phosphate => 1-tetradecanoyl-sn-glycerol 3-phosphate + H+ + Tetradecanoate (n-C14:0) in the periplasm. Phospholipase A2 (phosphatidate, n-C14:0) (periplasm) (EC 3.1.1.4), no gene assigned.
- 1-tetradecanoyl-sn-glycerol 3-phosphate + H2O => Glycerol 3-phosphate + H+ + Tetradecanoate (n-C14:0) in the periplasm. Lysophospholipase L1 (2-acylglycerophosphotidate, n-C14:0) (periplasm) (EC 3.1.1.5), encoded by WP_046172299.1 or WP_074797383.1.
- H2O + 1,2-ditetradec-7-enoyl-sn-glycerol 3-phosphate => 1-tetradec-7-enoyl-sn-glycerol 3-phosphate + H+ + Tetradecenoate (n-C14:1) in the periplasm. Phospholipase A2 (phosphatidate, n-C14:1) (periplasm) (EC 3.1.1.4), no gene assigned.
- 1-tetradec-7-enoyl-sn-glycerol 3-phosphate + H2O => Glycerol 3-phosphate + H+ + Tetradecenoate (n-C14:1) in the periplasm. Lysophospholipase L1 (2-acylglycerophosphotidate, n-C14:1) (periplasm) (EC 3.1.1.5), encoded by WP_046172299.1 or WP_074797383.1.
- H2O + Phosphatidylethanolamine (ditetradecanoyl, n-C14:0) => 1-Acyl-sn-glycero-3-phosphoethanolamine (n-C14:0) + H+ + Tetradecanoate (n-C14:0) in the periplasm. Phospholipase A2 (phosphatidylethanolamine, n-C14:0) (periplasm), no gene assigned.
- 1-Acyl-sn-glycero-3-phosphoethanolamine (n-C14:0) + H2O => Sn-Glycero-3-phosphoethanolamine + H+ + Tetradecanoate (n-C14:0) in the periplasm. Lysophospholipase L1 (2-acylglycerophosphoethanolamine, n-C14:0) (periplasm), encoded by WP_046172299.1 or WP_074797383.1.

Genes: WP_046172795.1, WP_046172098.1, WP_046169329.1, WP_046171396.1, WP_046169033.1, WP_046172004.1, WP_082101925.1, WP_046172464.1, WP_046170148.1, WP_046172299.1, WP_074797383.1, WP_082101985.1, WP_046169018.1